KBase model GCF_000264495.1: Transport
Organism: Thermogladius calderae 1633
37 reactions and 15 genes.
The model file names no subsystems; reactions are grouped by the subsystem or pathway that their identifiers have in BiGG, VMH, KEGG or MetaCyc, so a group may be only a fragment of its pathway.

- H2O [cytosol] + ATP [cytosol] + L-alanylglycine [extracellular space] → ADP [cytosol] + Phosphate [cytosol] + H+ [cytosol] + L-alanylglycine [cytosol]. oligopeptide-transporting ATPase (EC 3.6.3.23, 3.A.1.5.-), encoded by (TCELL_RS05050 and TCELL_RS05055) or TCELL_RS07160 or TCELL_RS05960 or (TCELL_RS07110 and TCELL_RS05035) or TCELL_RS05435.
- H2O [cytosol] + ATP [cytosol] + ala-L-Thr-L [extracellular space] → ADP [cytosol] + Phosphate [cytosol] + H+ [cytosol] + ala-L-Thr-L [cytosol]. Dipeptide transport via ABC system (ala-thr) (EC 3.A.1.5.-), encoded by (TCELL_RS05050 and TCELL_RS05055) or TCELL_RS07160 or TCELL_RS05960 or (TCELL_RS07110 and TCELL_RS05035) or TCELL_RS05435.
- PPi [cytosol] + H+ [cytosol] → PPi [extracellular space] + H+ [extracellular space]. phosphate ABC transporter permease protein, encoded by TCELL_RS04985.
- H2O [cytosol] + ATP [cytosol] + ala-L-glu-L [extracellular space] → ADP [cytosol] + Phosphate [cytosol] + H+ [cytosol] + ala-L-glu-L [cytosol]. Dipeptide transport via ABC system (ala-glu) (EC 3.A.1.5.-), encoded by (TCELL_RS05050 and TCELL_RS05055) or TCELL_RS07160 or TCELL_RS05960 or (TCELL_RS07110 and TCELL_RS05035) or TCELL_RS05435.
- H+ [extracellular space] + chromate [cytosol] ⇌ H+ [cytosol] + chromate [extracellular space]. chromate transport out via proton antiport (EC 2.A.51.-.-), encoded by TCELL_RS01895.
- H2O [cytosol] + ATP [cytosol] + Cys-Gly [extracellular space] → ADP [cytosol] + Phosphate [cytosol] + H+ [cytosol] + Cys-Gly [cytosol]. oligopeptide-transporting ATPase (EC 3.6.3.23, 3.A.1.5.-), encoded by (TCELL_RS05050 and TCELL_RS05055) or TCELL_RS07160 or TCELL_RS05960 or (TCELL_RS07110 and TCELL_RS05035) or TCELL_RS05435.
- H2O [cytosol] + ATP [cytosol] + Gly-Met [extracellular space] → ADP [cytosol] + Phosphate [cytosol] + H+ [cytosol] + Gly-Met [cytosol]. oligopeptide-transporting ATPase (EC 3.6.3.23, 3.A.1.5.-), encoded by (TCELL_RS05050 and TCELL_RS05055) or TCELL_RS07160 or TCELL_RS05960 or (TCELL_RS07110 and TCELL_RS05035) or TCELL_RS05435.
- H+ [extracellular space] + Citrate [extracellular space] ⇌ H+ [cytosol] + Citrate [cytosol]. Transport of citrate, extracellular (EC 2.A.1.6.-), encoded by TCELL_RS02630.
- H2O [cytosol] + ATP [cytosol] + ala-L-asp-L [extracellular space] → ADP [cytosol] + Phosphate [cytosol] + H+ [cytosol] + ala-L-asp-L [cytosol]. oligopeptide-transporting ATPase (EC 3.6.3.23, 3.A.1.5.-), encoded by (TCELL_RS05050 and TCELL_RS05055) or TCELL_RS07160 or TCELL_RS05960 or (TCELL_RS07110 and TCELL_RS05035) or TCELL_RS05435.
- H2O [cytosol] + ATP [cytosol] + Gly-Phe [extracellular space] → ADP [cytosol] + Phosphate [cytosol] + H+ [cytosol] + Gly-Phe [cytosol]. Gly-Phe ABC transporters (EC 3.A.1.5.-), encoded by (TCELL_RS05050 and TCELL_RS05055) or TCELL_RS07160 or TCELL_RS05960 or (TCELL_RS07110 and TCELL_RS05035) or TCELL_RS05435.
- H2O [cytosol] + ATP [cytosol] + Gly-Cys [extracellular space] → ADP [cytosol] + Phosphate [cytosol] + H+ [cytosol] + Gly-Cys [cytosol]. Gly-Cys ABC transporters (EC 3.A.1.5.-), encoded by (TCELL_RS05050 and TCELL_RS05055) or TCELL_RS07160 or TCELL_RS05960 or (TCELL_RS07110 and TCELL_RS05035) or TCELL_RS05435.
- H2O [cytosol] + ATP [cytosol] + Gly-Gln [extracellular space] → ADP [cytosol] + Phosphate [cytosol] + H+ [cytosol] + Gly-Gln [cytosol]. oligopeptide-transporting ATPase (EC 3.6.3.23, 3.A.1.5.-), encoded by (TCELL_RS05050 and TCELL_RS05055) or TCELL_RS07160 or TCELL_RS05960 or (TCELL_RS07110 and TCELL_RS05035) or TCELL_RS05435.
- H2O [cytosol] + ATP [cytosol] + Vitamin B12r [extracellular space] → ADP [cytosol] + Phosphate [cytosol] + H+ [cytosol] + Vitamin B12r [cytosol]. ATP phosphohydrolase (vitamin B12-importing) (EC 3.6.3.33), encoded by TCELL_RS03915.
- H2O [cytosol] + ATP [cytosol] + Mg [extracellular space] → ADP [cytosol] + Phosphate [cytosol] + H+ [cytosol] + Mg [cytosol]. Mg2+-importing ATPase (EC 3.6.3.2, 7.2.2.m), no gene assigned.
- H2O [cytosol] + ATP [cytosol] + Thyminose [extracellular space] → ADP [cytosol] + Phosphate [cytosol] + H+ [cytosol] + Thyminose [cytosol]. monosaccharide-transporting ATPase (EC 3.6.3.17), encoded by rbsD [TCELL_RS05190] and TCELL_RS04025.
- Arsenate [cytosol] → Arsenate [extracellular space]. Arsenate transporter, encoded by TCELL_RS07125.
- Phosphate [cytosol] + H+ [cytosol] → Phosphate [extracellular space] + H+ [extracellular space]. Inorganic phosphate transporter (EC 2.A.20.-.-), encoded by TCELL_RS04985.
- H2O [cytosol] + ATP [cytosol] + Gly-Tyr [extracellular space] → ADP [cytosol] + Phosphate [cytosol] + H+ [cytosol] + Gly-Tyr [cytosol]. Gly-Try ABC transporters (EC 3.A.1.5.-), encoded by (TCELL_RS05050 and TCELL_RS05055) or TCELL_RS07160 or TCELL_RS05960 or (TCELL_RS07110 and TCELL_RS05035) or TCELL_RS05435.
- H2O [cytosol] + ATP [cytosol] + Ala-Leu [extracellular space] → ADP [cytosol] + Phosphate [cytosol] + H+ [cytosol] + Ala-Leu [cytosol]. oligopeptide-transporting ATPase (EC 3.6.3.23, 3.A.1.5.-), encoded by (TCELL_RS05050 and TCELL_RS05055) or TCELL_RS07160 or TCELL_RS05960 or (TCELL_RS07110 and TCELL_RS05035) or TCELL_RS05435.
- H2O [cytosol] + ATP [cytosol] + gly-asp-L [extracellular space] → ADP [cytosol] + Phosphate [cytosol] + H+ [cytosol] + gly-asp-L [cytosol]. oligopeptide-transporting ATPase (EC 3.6.3.23), encoded by (TCELL_RS05050 and TCELL_RS05055) or TCELL_RS07160 or TCELL_RS05960 or (TCELL_RS07110 and TCELL_RS05035) or TCELL_RS05435.
- H2O [cytosol] + ATP [cytosol] + gly-pro-L [extracellular space] → ADP [cytosol] + Phosphate [cytosol] + H+ [cytosol] + gly-pro-L [cytosol]. Dipeptide transport via ABC system (gly-pro-L) (EC 3.A.1.5.-), encoded by (TCELL_RS05050 and TCELL_RS05055) or TCELL_RS07160 or TCELL_RS05960 or (TCELL_RS07110 and TCELL_RS05035) or TCELL_RS05435.
- H2O [cytosol] + ATP [cytosol] + D-Ribose [cytosol] → ADP [cytosol] + Phosphate [cytosol] + H+ [cytosol] + D-Ribose [extracellular space]. D-ribose transport out via ABC system (EC 3.A.1.2.-), encoded by rbsD [TCELL_RS05190] and TCELL_RS04025.
- H2O [cytosol] + ATP [cytosol] + Gly-Leu [extracellular space] → ADP [cytosol] + Phosphate [cytosol] + H+ [cytosol] + Gly-Leu [cytosol]. Gly-Leu ABC transporters (EC 3.A.1.5.-), encoded by (TCELL_RS05050 and TCELL_RS05055) or TCELL_RS07160 or TCELL_RS05960 or (TCELL_RS07110 and TCELL_RS05035) or TCELL_RS05435.
- H2O [cytosol] + ATP [cytosol] + BIOT [extracellular space] → ADP [cytosol] + Phosphate [cytosol] + H+ [cytosol] + BIOT [cytosol]. Biotin ABC transporter, encoded by TCELL_RS05215.
- O2 [extracellular space] ⇌ O2 [cytosol]. O2 transport via diffusion, no gene assigned.
- H2O [cytosol] + ATP [cytosol] + Vitamin B12 [extracellular space] → ADP [cytosol] + Phosphate [cytosol] + H+ [cytosol] + Vitamin B12 [cytosol]. Vitamin ABC transport, encoded by TCELL_RS03915.
- H2O [cytosol] + ATP [cytosol] + gly-glu-L [extracellular space] → ADP [cytosol] + Phosphate [cytosol] + H+ [cytosol] + gly-glu-L [cytosol]. Dipeptide transport via ABC system (gly-glu), encoded by (TCELL_RS05050 and TCELL_RS05055) or TCELL_RS07160 or TCELL_RS05960 or (TCELL_RS07110 and TCELL_RS05035) or TCELL_RS05435.
- H2O [cytosol] + ATP [cytosol] + Ala-Gln [extracellular space] → ADP [cytosol] + Phosphate [cytosol] + H+ [cytosol] + Ala-Gln [cytosol]. oligopeptide-transporting ATPase (EC 3.6.3.23, 3.A.1.5.-), encoded by (TCELL_RS05050 and TCELL_RS05055) or TCELL_RS07160 or TCELL_RS05960 or (TCELL_RS07110 and TCELL_RS05035) or TCELL_RS05435.
- H2O [cytosol] + ATP [cytosol] + met-L-ala-L [extracellular space] → ADP [cytosol] + Phosphate [cytosol] + H+ [cytosol] + met-L-ala-L [cytosol]. Dipeptide transport via ABC system (met-ala) (EC 3.A.1.5.-), encoded by (TCELL_RS05050 and TCELL_RS05055) or TCELL_RS07160 or TCELL_RS05960 or (TCELL_RS07110 and TCELL_RS05035) or TCELL_RS05435.
- H2O [cytosol] + ATP [cytosol] + gly-asn-L [extracellular space] → ADP [cytosol] + Phosphate [cytosol] + H+ [cytosol] + gly-asn-L [cytosol]. Dipeptide transport via ABC system (gly-asn) (EC 3.A.1.5.-), encoded by (TCELL_RS05050 and TCELL_RS05055) or TCELL_RS07160 or TCELL_RS05960 or (TCELL_RS07110 and TCELL_RS05035) or TCELL_RS05435.
- H2O [cytosol] + ATP [cytosol] + Ala-His [extracellular space] → ADP [cytosol] + Phosphate [cytosol] + H+ [cytosol] + Ala-His [cytosol]. oligopeptide-transporting ATPase (EC 3.6.3.23, 3.A.1.5.-), encoded by (TCELL_RS05050 and TCELL_RS05055) or TCELL_RS07160 or TCELL_RS05960 or (TCELL_RS07110 and TCELL_RS05035) or TCELL_RS05435.
- CO2 [extracellular space] ⇌ CO2 [cytosol]. CO2 transporter via diffusion, no gene assigned.
- Cl- [extracellular space] → Cl- [cytosol]. chlorideion transport out via diffusion, no gene assigned.
- Co2+ [extracellular space] → Co2+ [cytosol]. cobalt transport in/out via permease (no H+), no gene assigned.
- ADP [cytosol] + Phosphate [cytosol] + Ca2+ [extracellular space] + H+ [cytosol] → H2O [cytosol] + ATP [cytosol] + Ca2+ [cytosol]. calcium efflux  via ABC system (EC 3.6.3.-, 3.6.3.8, 7.2.2.h), no gene assigned.
- Sulfate [extracellular space] + H+ [extracellular space] → Sulfate [cytosol] + H+ [cytosol]. sulfate transport in via proton symport (EC 2.A.53.-.-), no gene assigned.
- NH3 [extracellular space] → NH3 [cytosol]. Ammonia transport via diffusion, no gene assigned.